L-proline biosynthesis in Lodderomyces elongisporus NRRL YB-4239

Class: Amino-acid biosynthesis. Proteins placed by automatic annotation (unreviewed entries).

Sub-pathway: L-glutamate 5-semialdehyde from L-glutamate
Step 2 of 2: glutamate-5-semialdehyde dehydrogenase (EC 1.2.1.41). Genes: LELG_03041 (A5E0A4)
  L-glutamate 5-semialdehyde + phosphate + NADP(+) = L-glutamyl 5-phosphate + NADPH + H(+) [RHEA:19541]

Sub-pathway: L-glutamate 5-semialdehyde from L-ornithine
Step 1 of 1: ornithine aminotransferase (EC 2.6.1.13). Genes: LELG_04331 (A5E3Z2)
  a 2-oxocarboxylate + L-ornithine = L-glutamate 5-semialdehyde + an L-alpha-amino acid [RHEA:13877]

Sub-pathway: L-proline from L-glutamate 5-semialdehyde
Step 1 of 1: pyrroline-5-carboxylate reductase (EC 1.5.1.2). Genes: LELG_04301 (A5E3W3)
  L-proline + NADP(+) = (S)-1-pyrroline-5-carboxylate + NADPH + 2 H(+) [RHEA:14109]
